superpathway of fatty acid biosynthesis II (plant)

Organism: Medicago truncatula
Source: MtruncatulaCyc table of 20230103 (computationally predicted pathway/genome database)

Reactions in order:
[fatty acid biosynthesis initiation (type II)]
1. acetyl-CoA + a [carboxyl-carrier protein dimer]-N6-carboxybiotinyl-L-lysine => malonyl-CoA + a [biotin carboxyl-carrier-protein dimer]-N6-biotinyl-L-lysine (EC 2.1.3.15; RXN0-5055)
   no enzyme is linked to this step in the database
2. malonyl-CoA + a soluble [acyl-carrier protein] => coenzyme A + a malonyl-[acp] (EC 2.3.1.39; MALONYL-COA-ACP-TRANSACYL-RXN)
   enzyme: [acyl-carrier-protein] S-malonyltransferase, encoded by MtrunA17_Chr3g0106261
3. acetyl-CoA + a malonyl-[acp] + H+ => an acetoacetyl-[acp] + coenzyme A + CO2 (EC 2.3.1.180; 2.3.1.180-RXN)
   enzyme: β-ketoacyl-ACP synthase, encoded by MtrunA17_Chr2g0333881, MtrunA17_Chr4g0001461, MtrunA17_Chr5g0396921
[palmitate biosynthesis II (type II fatty acid synthase)]
4. an acetoacetyl-[acp] + NADPH + H+ => a (3R)-3-hydroxybutanoyl-[acp] + NADP+ (EC 1.1.1.100; RXN-9514)
   enzyme: 3-oxoacyl-[acyl-carrier-protein] reductase, encoded by MtrunA17_Chr4g0076931, MtrunA17_Chr4g0035211, MtrunA17_Chr4g0035191, MtrunA17_Chr4g0033091, MtrunA17_Chr4g0028921, MtrunA17_Chr4g0028911, MtrunA17_Chr3g0122901, MtrunA17_Chr1g0146811
5. a (3R)-3-hydroxybutanoyl-[acp] => H2O + a (2E)-but-2-enoyl-[acp] (EC 4.2.1.59; 4.2.1.58-RXN)
   enzyme: 3-hydroxyacyl-[acyl-carrier-protein] dehydratase, encoded by MtrunA17_Chr4g0050541, MtrunA17_Chr2g0279011
6. a (2E)-but-2-enoyl-[acp] + NADH + H+ => a butanoyl-[acp] + NAD+ (EC 1.3.1.9; RXN-9657)
   enzyme: enoyl-[acyl-carrier-protein] reductase (NADH), encoded by MtrunA17_Chr7g0234681, MtrunA17_Chr4g0038121, MtrunA17_Chr3g0112501
7. a butanoyl-[acp] + a malonyl-[acp] + H+ => a 3-oxohexanoyl-[acp] + CO2 + a soluble [acyl-carrier protein] (EC 2.3.1.179, 2.3.1.41; RXN-9516)
   no enzyme is linked to this step in the database
8. a 3-oxohexanoyl-[acp] + NADPH + H+ => a (3R)-3-hydroxyhexanoyl-[acp] + NADP+ (EC 1.1.1.100; RXN-9518)
   enzyme: 3-oxoacyl-[acyl-carrier-protein] reductase, encoded by MtrunA17_Chr4g0076931, MtrunA17_Chr4g0035211, MtrunA17_Chr4g0035191, MtrunA17_Chr4g0033091, MtrunA17_Chr4g0028921, MtrunA17_Chr4g0028911, MtrunA17_Chr3g0122901, MtrunA17_Chr1g0146811
9. a (3R)-3-hydroxyhexanoyl-[acp] => a (2E)-hex-2-enoyl-[acp] + H2O (EC 4.2.1.59; RXN-9520)
   enzyme: 3-hydroxyacyl-[acyl-carrier-protein] dehydratase, encoded by MtrunA17_Chr4g0050541, MtrunA17_Chr2g0279011
10. a (2E)-hex-2-enoyl-[acp] + NADH + H+ => a hexanoyl-[acp] + NAD+ (EC 1.3.1.9; RXN-9658)
   enzyme: enoyl-[acyl-carrier-protein] reductase (NADH), encoded by MtrunA17_Chr7g0234681, MtrunA17_Chr4g0038121, MtrunA17_Chr3g0112501
11. a hexanoyl-[acp] + a malonyl-[acp] + H+ => a 3-oxooctanoyl-[acp] + CO2 + a soluble [acyl-carrier protein] (EC 2.3.1.179, 2.3.1.41; RXN-9523)
   no enzyme is linked to this step in the database
12. a 3-oxooctanoyl-[acp] + NADPH + H+ => a (3R)-3-hydroxyoctanoyl-[acp] + NADP+ (EC 1.1.1.100; RXN-9524)
   enzyme: 3-oxoacyl-[acyl-carrier-protein] reductase, encoded by MtrunA17_Chr4g0076931, MtrunA17_Chr4g0035211, MtrunA17_Chr4g0035191, MtrunA17_Chr4g0033091, MtrunA17_Chr4g0028921, MtrunA17_Chr4g0028911, MtrunA17_Chr3g0122901, MtrunA17_Chr1g0146811
13. a (3R)-3-hydroxyoctanoyl-[acp] => a (2E)-oct-2-enoyl-[acp] + H2O (EC 4.2.1.59; 4.2.1.59-RXN)
   enzyme: 3-hydroxyacyl-[acyl-carrier-protein] dehydratase, encoded by MtrunA17_Chr4g0050541, MtrunA17_Chr2g0279011
14. a (2E)-oct-2-enoyl-[acp] + NADH + H+ => an octanoyl-[acp] + NAD+ (EC 1.3.1.9; RXN-9659)
   enzyme: enoyl-[acyl-carrier-protein] reductase (NADH), encoded by MtrunA17_Chr7g0234681, MtrunA17_Chr4g0038121, MtrunA17_Chr3g0112501
15. an octanoyl-[acp] + a malonyl-[acp] + H+ => a 3-oxodecanoyl-[acp] + CO2 + a soluble [acyl-carrier protein] (EC 2.3.1.179, 2.3.1.41; RXN-9527)
   no enzyme is linked to this step in the database
16. a 3-oxodecanoyl-[acp] + NADPH + H+ => a (3R)-3-hydroxydecanoyl-[acp] + NADP+ (EC 1.1.1.100; RXN-9528)
   enzyme: 3-oxoacyl-[acyl-carrier-protein] reductase, encoded by MtrunA17_Chr4g0076931, MtrunA17_Chr4g0035211, MtrunA17_Chr4g0035191, MtrunA17_Chr4g0033091, MtrunA17_Chr4g0028921, MtrunA17_Chr4g0028911, MtrunA17_Chr3g0122901, MtrunA17_Chr1g0146811
17. a (3R)-3-hydroxydecanoyl-[acp] => a (2E)-dec-2-enoyl-[acp] + H2O (EC 4.2.1.59; RXN-9655)
   enzyme: 3-hydroxyacyl-[acyl-carrier-protein] dehydratase, encoded by MtrunA17_Chr4g0050541, MtrunA17_Chr2g0279011
18. a (2E)-dec-2-enoyl-[acp] + NADH + H+ => a decanoyl-[acp] + NAD+ (EC 1.3.1.9; RXN-9660)
   enzyme: enoyl-[acyl-carrier-protein] reductase (NADH), encoded by MtrunA17_Chr7g0234681, MtrunA17_Chr4g0038121, MtrunA17_Chr3g0112501
19. a decanoyl-[acp] + a malonyl-[acp] + H+ => a 3-oxododecanoyl-[acp] + CO2 + a soluble [acyl-carrier protein] (EC 2.3.1.179, 2.3.1.41; RXN-9531)
   no enzyme is linked to this step in the database
20. a 3-oxododecanoyl-[acp] + NADPH + H+ => a (3R)-3-hydroxydodecanoyl-[acp] + NADP+ (EC 1.1.1.100; RXN-9532)
   enzyme: 3-oxoacyl-[acyl-carrier-protein] reductase, encoded by MtrunA17_Chr4g0076931, MtrunA17_Chr4g0035211, MtrunA17_Chr4g0035191, MtrunA17_Chr4g0033091, MtrunA17_Chr4g0028921, MtrunA17_Chr4g0028911, MtrunA17_Chr3g0122901, MtrunA17_Chr1g0146811
21. a (3R)-3-hydroxydodecanoyl-[acp] => a (2E)-dodec-2-enoyl-[acp] + H2O (EC 4.2.1.59; RXN-9533)
   enzyme: 3-hydroxyacyl-[acyl-carrier-protein] dehydratase, encoded by MtrunA17_Chr4g0050541, MtrunA17_Chr2g0279011
22. a (2E)-dodec-2-enoyl-[acp] + NADH + H+ => a dodecanoyl-[acp] + NAD+ (EC 1.3.1.9; RXN-9661)
   enzyme: enoyl-[acyl-carrier-protein] reductase (NADH), encoded by MtrunA17_Chr7g0234681, MtrunA17_Chr4g0038121, MtrunA17_Chr3g0112501
23. a dodecanoyl-[acp] + a malonyl-[acp] + H+ => a 3-oxotetradecanoyl-[acp] + CO2 + a soluble [acyl-carrier protein] (EC 2.3.1.41, 2.3.1.179; RXN-9535)
   no enzyme is linked to this step in the database
24. a 3-oxotetradecanoyl-[acp] + NADPH + H+ => a (3R)-3-hydroxytetradecanoyl-[acp] + NADP+ (EC 1.1.1.100; RXN-9536)
   enzyme: 3-oxoacyl-[acyl-carrier-protein] reductase, encoded by MtrunA17_Chr4g0076931, MtrunA17_Chr4g0035211, MtrunA17_Chr4g0035191, MtrunA17_Chr4g0033091, MtrunA17_Chr4g0028921, MtrunA17_Chr4g0028911, MtrunA17_Chr3g0122901, MtrunA17_Chr1g0146811
25. a (3R)-3-hydroxytetradecanoyl-[acp] => a (2E)-tetradec-2-enoyl-[acp] + H2O (EC 4.2.1.59; RXN-9537)
   enzyme: 3-hydroxyacyl-[acyl-carrier-protein] dehydratase, encoded by MtrunA17_Chr4g0050541, MtrunA17_Chr2g0279011
26. a (2E)-tetradec-2-enoyl-[acp] + NADH + H+ => a myristoyl-[acp] + NAD+ (EC 1.3.1.9; RXN-9662)
   enzyme: enoyl-[acyl-carrier-protein] reductase (NADH), encoded by MtrunA17_Chr7g0234681, MtrunA17_Chr4g0038121, MtrunA17_Chr3g0112501
27. a myristoyl-[acp] + a malonyl-[acp] + H+ => a 3-oxohexadecanoyl-[acp] + CO2 + a soluble [acyl-carrier protein] (EC 2.3.1.179, 2.3.1.41; RXN-9539)
   enzyme: beta-ketoacyl-[acyl-carrier-protein] synthase II, encoded by MtrunA17_Chr8g0388561, MtrunA17_Chr8g0388551, MtrunA17_Chr8g0388541, MtrunA17_Chr8g0388531, MtrunA17_Chr8g0388511, MtrunA17_Chr4g0052121, MtrunA17_Chr1g0204841, MtrunA17_Chr1g0183091
28. a 3-oxohexadecanoyl-[acp] + NADPH + H+ => a (3R)-3-hydroxyhexadecanoyl-[acp] + NADP+ (EC 1.1.1.100; RXN-9540)
   enzyme: 3-oxoacyl-[acyl-carrier-protein] reductase, encoded by MtrunA17_Chr4g0076931, MtrunA17_Chr4g0035211, MtrunA17_Chr4g0035191, MtrunA17_Chr4g0033091, MtrunA17_Chr4g0028921, MtrunA17_Chr4g0028911, MtrunA17_Chr3g0122901, MtrunA17_Chr1g0146811
29. a (3R)-3-hydroxyhexadecanoyl-[acp] => H2O + a (2E)-hexadec-2-enoyl-[acp] (EC 4.2.1.59; 4.2.1.61-RXN)
   enzyme: 3-hydroxyacyl-[acyl-carrier-protein] dehydratase, encoded by MtrunA17_Chr4g0050541, MtrunA17_Chr2g0279011
30. a (2E)-hexadec-2-enoyl-[acp] + NADH + H+ => a palmitoyl-[acp] + NAD+ (EC 1.3.1.9; RXN-9663)
   enzyme: enoyl-[acyl-carrier-protein] reductase (NADH), encoded by MtrunA17_Chr7g0234681, MtrunA17_Chr4g0038121, MtrunA17_Chr3g0112501
31. a palmitoyl-[acp] + H2O => palmitate + a soluble [acyl-carrier protein] + H+ (EC 3.1.2.14; RXN-9549)
   enzyme: oleoyl-[acyl-carrier-protein] hydrolase, encoded by MtrunA17_Chr5g0423471, MtrunA17_Chr5g0423421, MtrunA17_Chr5g0423401, MtrunA17_Chr2g0306391
32. palmitate + coenzyme A + ATP => palmitoyl-CoA + diphosphate + AMP (EC 6.2.1.3; RXN-9623)
   enzyme: palmitate-CoA ligase, encoded by MtrunA17_Chr8g0388091, MtrunA17_Chr8g0388081, MtrunA17_Chr7g0270221, MtrunA17_Chr5g0396711, MtrunA17_Chr5g0396691, MtrunA17_Chr4g0034181, MtrunA17_Chr3g0124631, MtrunA17_Chr3g0120731, MtrunA17_Chr1g0205711, MtrunA17_Chr1g0194371, MtrunA17_Chr1g0162621, MtrunA17_Chr1g0160041
   enzyme: long-chain-fatty-acid--CoA ligase, encoded by MtrunA17_Chr6g0471921, MtrunA17_Chr4g0004841, MtrunA17_Chr4g0004101, MtrunA17_Chr3g0141331, MtrunA17_Chr3g0102411
33. a dodecanoyl-[acp] + H2O => a soluble [acyl-carrier protein] + laurate + H+ (EC 3.1.2.21; 3.1.2.21-RXN)
   enzyme: dodecanoyl-[acyl-carrier-protein] hydrolase, encoded by MtrunA17_Chr5g0423471, MtrunA17_Chr5g0423421, MtrunA17_Chr5g0423401, MtrunA17_Chr2g0306391
   follows step 22
34. laurate + coenzyme A + ATP => lauroyl-CoA + diphosphate + AMP (EC 6.2.1.2, 6.2.1.3; RXN-16393)
   enzyme: medium-chain acyl-CoA ligase, encoded by MtrunA17_Chr8g0373641, MtrunA17_Chr4g0068151, MtrunA17_Chr2g0301671
[stearate biosynthesis II (bacteria and plants)]
35. a palmitoyl-[acp] + malonyl-CoA + H+ => a 3-oxooctadecanoyl-[acp] + CO2 + coenzyme A (EC 2.3.1.41; RXN-9632)
   enzyme: beta-ketoacyl-[acyl-carrier-protein] synthase I, encoded by MtrunA17_Chr8g0388561, MtrunA17_Chr8g0388551, MtrunA17_Chr8g0388541, MtrunA17_Chr8g0388531, MtrunA17_Chr8g0388511, MtrunA17_Chr4g0052121, MtrunA17_Chr1g0204841, MtrunA17_Chr1g0183091
36. a 3-oxooctadecanoyl-[acp] + NADPH + H+ => a (3R)-3-hydroxyoctadecanoyl-[acp] + NADP+ (EC 1.1.1.100; RXN-9633)
   enzyme: 3-oxoacyl-[acyl-carrier-protein] reductase, encoded by MtrunA17_Chr4g0076931, MtrunA17_Chr4g0035211, MtrunA17_Chr4g0035191, MtrunA17_Chr4g0033091, MtrunA17_Chr4g0028921, MtrunA17_Chr4g0028911, MtrunA17_Chr3g0122901, MtrunA17_Chr1g0146811
37. a (3R)-3-hydroxyoctadecanoyl-[acp] => a (2E)-octadec-2-enoyl-[acp] + H2O (EC 4.2.1.59; RXN-9634)
   enzyme: 3-hydroxyacyl-[acyl-carrier-protein] dehydratase, encoded by MtrunA17_Chr4g0050541, MtrunA17_Chr2g0279011
38. a (2E)-octadec-2-enoyl-[acp] + NADH + H+ => a stearoyl-[acp] + NAD+ (EC 1.3.1.9; RXN-9635)
   enzyme: enoyl-[acyl-carrier-protein] reductase (NADH), encoded by MtrunA17_Chr7g0234681, MtrunA17_Chr4g0038121, MtrunA17_Chr3g0112501
39. a stearoyl-[acp] + H2O => stearate + a soluble [acyl-carrier protein] + H+ (EC 3.1.2.14; RXN-9548)
   enzyme: oleoyl-[acyl-carrier-protein] hydrolase, encoded by MtrunA17_Chr5g0423471, MtrunA17_Chr5g0423421, MtrunA17_Chr5g0423401, MtrunA17_Chr2g0306391
40. stearate + coenzyme A + ATP => stearoyl-CoA + AMP + diphosphate (EC 6.2.1.3; RXN-16380)
   enzyme: long-chain-fatty-acid--CoA ligase, encoded by MtrunA17_Chr8g0388091, MtrunA17_Chr8g0388081, MtrunA17_Chr7g0270221, MtrunA17_Chr6g0471921, MtrunA17_Chr5g0396711, MtrunA17_Chr5g0396691, MtrunA17_Chr4g0034181, MtrunA17_Chr4g0004841, MtrunA17_Chr4g0004101, MtrunA17_Chr3g0141331, MtrunA17_Chr3g0124631, MtrunA17_Chr3g0120731, MtrunA17_Chr3g0102411, MtrunA17_Chr1g0205711, MtrunA17_Chr1g0194371, MtrunA17_Chr1g0162621, MtrunA17_Chr1g0160041
[oleate biosynthesis I (plants)]
41. a stearoyl-[acp] + 2 reduced ferredoxin [iron-sulfur] cluster + dioxygen + 2 H+ => an oleoyl-[acp] + 2 oxidized ferredoxin [iron-sulfur] cluster + 2 H2O (EC 1.14.19.2; RXN-7903)
   enzyme: stearoyl-[acyl-carrier-protein] 9-desaturase, encoded by MtrunA17_Chr1g0159321, MtrunA17_Chr3g0125781, MtrunA17_Chr3g0125981, MtrunA17_Chr3g0126011, MtrunA17_Chr4g0045661, MtrunA17_Chr5g0406961
42. an oleoyl-[acp] + H2O => a soluble [acyl-carrier protein] + oleate + H+ (EC 3.1.2.14; 3.1.2.14-RXN)
   enzyme: Oleoyl-[acyl-carrier-protein] hydrolase, encoded by MtrunA17_Chr1g0208941, MtrunA17_Chr2g0306391, MtrunA17_Chr3g0132041, MtrunA17_Chr4g0062811, MtrunA17_Chr7g0235761
43. oleate + coenzyme A + ATP => oleoyl-CoA + AMP + diphosphate (EC 6.2.1.3; RXN-9644)
   enzyme: acyl-CoA synthetase, encoded by MtrunA17_Chr8g0388091, MtrunA17_Chr8g0388081, MtrunA17_Chr7g0270221, MtrunA17_Chr5g0396711, MtrunA17_Chr5g0396691, MtrunA17_Chr4g0034181, MtrunA17_Chr3g0124631, MtrunA17_Chr3g0120731, MtrunA17_Chr1g0205711, MtrunA17_Chr1g0194371, MtrunA17_Chr1g0162621, MtrunA17_Chr1g0160041
   enzyme: long-chain-fatty-acid--CoA ligase, encoded by MtrunA17_Chr6g0471921, MtrunA17_Chr4g0004841, MtrunA17_Chr4g0004101, MtrunA17_Chr3g0141331, MtrunA17_Chr3g0102411

Genes (59): MtrunA17_Chr3g0106261, MtrunA17_Chr2g0333881, MtrunA17_Chr4g0001461, MtrunA17_Chr5g0396921, MtrunA17_Chr4g0076931, MtrunA17_Chr4g0035211, MtrunA17_Chr4g0035191, MtrunA17_Chr4g0033091, MtrunA17_Chr4g0028921, MtrunA17_Chr4g0028911, MtrunA17_Chr3g0122901, MtrunA17_Chr1g0146811, MtrunA17_Chr4g0050541, MtrunA17_Chr2g0279011, MtrunA17_Chr7g0234681, MtrunA17_Chr4g0038121, MtrunA17_Chr3g0112501, MtrunA17_Chr8g0388561, MtrunA17_Chr8g0388551, MtrunA17_Chr8g0388541, MtrunA17_Chr8g0388531, MtrunA17_Chr8g0388511, MtrunA17_Chr4g0052121, MtrunA17_Chr1g0204841, MtrunA17_Chr1g0183091, MtrunA17_Chr5g0423471, MtrunA17_Chr5g0423421, MtrunA17_Chr5g0423401, MtrunA17_Chr2g0306391, MtrunA17_Chr8g0388091, MtrunA17_Chr8g0388081, MtrunA17_Chr7g0270221, MtrunA17_Chr6g0471921, MtrunA17_Chr5g0396711, MtrunA17_Chr5g0396691, MtrunA17_Chr4g0034181, MtrunA17_Chr4g0004841, MtrunA17_Chr4g0004101, MtrunA17_Chr3g0141331, MtrunA17_Chr3g0124631, MtrunA17_Chr3g0120731, MtrunA17_Chr3g0102411, MtrunA17_Chr1g0205711, MtrunA17_Chr1g0194371, MtrunA17_Chr1g0162621, MtrunA17_Chr1g0160041, MtrunA17_Chr8g0373641, MtrunA17_Chr4g0068151, MtrunA17_Chr2g0301671, MtrunA17_Chr1g0159321, MtrunA17_Chr3g0125781, MtrunA17_Chr3g0125981, MtrunA17_Chr3g0126011, MtrunA17_Chr4g0045661, MtrunA17_Chr5g0406961, MtrunA17_Chr1g0208941, MtrunA17_Chr3g0132041, MtrunA17_Chr4g0062811, MtrunA17_Chr7g0235761

Identifier: PWY-5156
Pathway class: Fatty Acid Biosynthesis
Sub-pathways: palmitate biosynthesis II (type II fatty acid synthase); stearate biosynthesis II (bacteria and plants); oleate biosynthesis I (plants); fatty acid biosynthesis initiation (type II)
Evidence in the reference record: computational

Summary (from the reference record of this pathway):
Fatty acid biosynthesis in plants mainly occurs in plastids, although mitochondria are also capable to synthesize fatty acids[PMID 14660674]. The active sites for fatty acid biosynthesis are photosynthetic leaf mesophyll cells, seeds, and oil-accumulating fruits. In plants, the initial condensation of an acetyl group and a malonyl group to give rise to acetoacetyl-ACP is carried out by the condensing enzyme isoform KAS III. The enzyme specifically uses the substrates acetyl-CoA and malonyl-ACP. There is no evidence for the existence, or physiological significance if exists, of a bacterial version of the initial condensation reaction, which utilizes acetyl-ACP and malonyl-ACP[PMID 12624762]. Acetoacetyl-ACP (a beta-ketoacyl-ACP) then enters the elongation cycle, composed of four reactions. One cycle extends the chain length of an acyl-ACP by two carbon units using malonyl-ACP as the carbon donor. The condensing enzyme isoforms KASI and KASII are responsible for elongation steps from C4 to C16, and from C16 to C18, respectively. Unlike their bacterial counterparts, plants KAS I and KAS II do not accept unsaturated acyl-ACP substrates. In most plants, the primary products of the fatty acid elongation cycle are 16:0-ACP and 18:0-ACP. The first double bond is then introduced to 18:0-ACP by delta9 18:0-ACP desaturase, which is ubiquitous to all plants. Additional double bonds are inserted to oleate and palmitate after they are incorporated into lipids (glycolipid desaturation, phospholipid desaturation). Plants also contain very long-chain fatty acids (chain length larger than 18). The additional chain elongation occurs via the very long chain fatty acid biosynthesis pathway (very long chain fatty acid biosynthesis I) located in the ER. Free fatty acids are released from acyl-ACPs and are exported out of plastids.
